HLF: predicted functional interactions
Reactome functional interaction network. Organism: Homo sapiens.

HLF has a predicted functional interaction (classifier score) with BATF (0.89), BATF2 (0.94), BATF3 (0.94), DBP (0.98), HNF4G (0.96), KLF7 (0.89), NFIL3 (0.93), RORB (0.89), TRERF1 (0.89).